Cell wall organisation > hemicellulose > heteromannan > biosynthesis > mannan synthase activities
Aegilops tauschii, MapMan bin assignment (PLAZA 5.0)

Identifier: 21.2.3.1.1
Parent bin: Cell wall organisation > hemicellulose > heteromannan > biosynthesis
Child terms with annotated genes: Cell wall organisation > hemicellulose > heteromannan > biosynthesis > mannan synthase activities > mannan synthase (CSLA) (12); Cell wall organisation > hemicellulose > heteromannan > biosynthesis > mannan synthase activities > mannan synthase (CSLD) (5)

Cell wall organisation > hemicellulose > heteromannan > biosynthesis > mannan synthase activities > mannan synthase (CSLA) (12):
- AET2Gv20324600
- AET2Gv21169800
- AET3Gv20034300
- AET3Gv20055200
- AET3Gv21124600
- AET3Gv21158300
- AET6Gv20276100
- AET6Gv20427700
- AET7Gv20483000
- AET7Gv20961100
- AET7Gv20961800
- AET7Gv21360200

Cell wall organisation > hemicellulose > heteromannan > biosynthesis > mannan synthase activities > mannan synthase (CSLD) (5):
- AET2Gv20248600
- AET5Gv20245800
- AET7Gv20065600
- AET7Gv20745200
- AET7Gv20847000
